# Bacterial chemotaxis - Sulfitobacter indolifex
KEGG pathway sinl02030
Organism: Sulfitobacter indolifex (Prokaryotes > Bacteria > Alphaproteobacteria > Sulfitobacter)
The steps and any description are KEGG's general ones. This genome's genes are matched to them by orthology.
Class: Cellular Processes > Cell motility

Interactions and regulation (reference wiring, genes placed by orthology):
* Key: -> activation, -| inhibition, => induced expression, =| repressed expression, --- binding, -+- dissociation, ..> indirect effect, -/- lost interaction, ... state change.
* the complex of fliN + fliM + fliG ..> the complex of motA + motB_2
* D-Ribose -> rbsB
* Dipeptide -> dppA_2/dppA_4

Genes:
* rbsB (DSM14862_03500): Ribose import binding protein RbsB [K10439]
* dppA_2 (DSM14862_03222): Periplasmic dipeptide transport protein [K12368]
* dppA_4 (DSM14862_03942): Periplasmic dipeptide transport protein [K12368]
* fliG (DSM14862_02547): Flagellar motor switch protein FliG [K02410]
* fliM (DSM14862_02541): Flagellar motor switch protein FliM [K02416]
* fliN (DSM14862_02545): Flagellar motor switch protein FliN [K02417]
* motA (DSM14862_02571): Motility protein A [K02556]
* motB_2 (DSM14862_02568): Motility protein B [K02557]
